Oxidative phosphorylation - Bartonella clarridgeiae
KEGG pathway bcd00190
Organism: Bartonella clarridgeiae (Prokaryotes > Bacteria > Alphaproteobacteria > Bartonella)
Derived from the reference map by orthology, which does not show that the pathway is active here.
Class: Metabolism > Energy metabolism

[Reactions]
  Succinate + Quinone => Fumarate + Hydroquinone. Quinone + Succinate <=> Hydroquinone + Fumarate (R02164, EC 1.3.5.1). Catalysed by succinate dehydrogenase flavoprotein subunit: sdhA (BARCL_1298); succinate dehydrogenase iron-sulfur subunit: sdhB (BARCL_1297); succinate dehydrogenase cytochrome b subunit: sdhC (BARCL_1300); succinate dehydrogenase membrane anchor subunit: sdhD (BARCL_1299).
  Ubiquinone + NADH + H+ => Ubiquinol + NAD+. Ubiquinone + NADH + H+ + 4 H+ <=> Ubiquinol + NAD+ + 4 H+ (R11945, EC 7.1.1.2). Catalysed by NADH-quinone oxidoreductase subunit A: nuoA (BARCL_0716); NADH-quinone oxidoreductase subunit B: nuoB (BARCL_0717); NADH-quinone oxidoreductase subunit C: nuoC (BARCL_0718); NADH-quinone oxidoreductase subunit D: nuoD (BARCL_0719); NADH-quinone oxidoreductase subunit E: nuoE (BARCL_0720); NADH-quinone oxidoreductase subunit F: nuoF (BARCL_0721); NADH-quinone oxidoreductase subunit G: nuoG (BARCL_0722); NADH-quinone oxidoreductase subunit H: nuoH (BARCL_0723); NADH-quinone oxidoreductase subunit I: nuoI (BARCL_0724); NADH-quinone oxidoreductase subunit J: nuoJ (BARCL_0725); NADH-quinone oxidoreductase subunit K: nuoK (BARCL_0726); NADH-quinone oxidoreductase subunit L: nuoL (BARCL_0727); NADH-quinone oxidoreductase subunit M: nuoM (BARCL_0728); NADH-quinone oxidoreductase subunit N: nuoN (BARCL_0729).

[Other genes on the map]
  cyoE (BARCL_0436): protoheme IX farnesyltransferase [K02257; EC 2.5.1.141]
  cyoD (BARCL_0138): Cytochrome o ubiquinol oxidase subunit IV [K02300]
  cox (BARCL_0830): cytochrome c oxidase assembly protein [K02259; EC 1.17.99.9]
  cyoC (BARCL_0137): cytochrome o ubiquinol oxidase subunit III [K02299]
  cyoB (BARCL_0136): cytochrome o ubiquinol oxidase subunit I [K02298; EC 7.1.1.3]
  cyoA (BARCL_0135): cytochrome o ubiquinol oxidase subunit II [K02297; EC 7.1.1.3]
  BARCL_0178: conserved protein of unknown function [K08738]
  atpA (BARCL_1273): ATP synthase alpha chain [K02111; EC 7.1.2.2, 7.2.2.1]
  atpD (BARCL_1271): ATP synthase beta chain [K02112; EC 7.1.2.2, 7.2.2.1]
  atpG (BARCL_1272): ATP synthase gamma chain [K02115]
  atpH (BARCL_1274): ATP synthase F1, delta subunit [K02113]
  atpC (BARCL_1270): ATP synthase epsilon chain (ATP synthase F1 sector epsilon subunit) [K02114]
  atpB (BARCL_1060): ATP synthase, A chain [K02108]
  BARCL_1062: ATP synthase B chain (modular protein) [K02109]
  atpF (BARCL_1063): ATP synthase, B chain [K02109]
  atpE (BARCL_1061): ATP synthase, subunit C [K02110]
  ppa (BARCL_1101): Inorganic pyrophosphatase [K01507; EC 3.6.1.1]
  ppk (BARCL_0683): Polyphosphate kinase [K00937; EC 2.7.4.1]

[Modules complete in this genome]
  NADH:quinone oxidoreductase, prokaryotes (M00144)
  Succinate dehydrogenase, prokaryotes (M00149)
  Cytochrome o ubiquinol oxidase (M00417)
  F-type ATPase, prokaryotes and chloroplasts (M00157)
